Phytohormone action > jasmonic acid > perception and signal transduction > receptor complex > component JAZ
Spirodela polyrhiza, MapMan bin assignment (MapMan store resource 545)

Identifier: 11.7.2.1.2
Parent bin: Phytohormone action > jasmonic acid > perception and signal transduction > receptor complex

Genes assigned to this bin (1):
- spipo2g0030100
